# Protein homeostasis > ubiquitin-proteasome system > N-degron pathways > Arg/N-degron pathway > Arg/N-recognin activities > type-II-residues E3 ubiquitin ligase (PRT1)

Organism: Triticum turgidum
Source: MapMan bin assignment (PLAZA 5.0)

Genes assigned to this bin (3):
- TRITD6Bv1G133870
- TRITD3Bv1G083910
- TRITD6Av1G144830

Identifier: 19.2.1.2.2.2
Parent bin: Protein homeostasis > ubiquitin-proteasome system > N-degron pathways > Arg/N-degron pathway > Arg/N-recognin activities
